Pathway: Monobactam biosynthesis - Arsenophonus apicola ArsBeeUS
KEGG pathway aet00261
Organism: Arsenophonus apicola ArsBeeUS (Prokaryotes > Bacteria > Enterobacteria > Arsenophonus)
Projected from a reference pathway through KEGG orthologs, so not all of it need apply to this organism.
Only part of this genome's gene assignments is listed here.
Class: Metabolism > Biosynthesis of other secondary metabolites

Monobactams are beta-lactam antibiotics containing a monocyclic beta-lactam nucleus, which is structurally different from penicillin and cephalosporin core structures with another fused ring. This diagram shows biosynthesis of nocardicin A, a naturally occurring monobactam, via the pentapeptide formed by condensation of L-4-hydroxyphenylglycine (L-pHPG), L-arginine and L-serine. Other naturally occurring monobactams are also shown but the biosynthetic pathway is not yet fully characterized. Sulfazecin and other 3-aminomonobactamic acid derivatives are derived from serine or threonine, and tabtoxinine-beta-lactam is a phytotoxin. Aztreonam, a synthetic monobactam originally isolated as SQ 26,180 from Chromobacterium violaceum, is the first clinically used monobactam.

Reactions:
* L-Aspartate => 4-Phospho-L-aspartate. ATP + L-Aspartate <=> ADP + 4-Phospho-L-aspartate (R00480, EC 2.7.2.4). Catalysed by aspartate kinase: lysC (LDL57_14315); bifunctional aspartokinase / homoserine dehydrogenase 1: thrA (LDL57_12995); bifunctional aspartokinase / homoserine dehydrogenase 2: LDL57_15190.
* Pyruvate + L-Aspartate 4-semialdehyde => (2S,4S)-4-Hydroxy-2,3,4,5-tetrahydrodipicolinate. L-Aspartate 4-semialdehyde + Pyruvate <=> (2S,4S)-4-Hydroxy-2,3,4,5-tetrahydrodipicolinate + H2O (R10147, EC 4.3.3.7). Catalysed by 4-hydroxy-tetrahydrodipicolinate synthase: dapA (LDL57_07180).
* (2S,4S)-4-Hydroxy-2,3,4,5-tetrahydrodipicolinate => 2,3,4,5-Tetrahydrodipicolinate. 2,3,4,5-Tetrahydrodipicolinate + NAD+ + H2O <=> (2S,4S)-4-Hydroxy-2,3,4,5-tetrahydrodipicolinate + NADH + H+ (R04198, EC 1.17.1.8). Catalysed by 4-hydroxy-tetrahydrodipicolinate reductase: dapB (LDL57_12885).
* (2S,4S)-4-Hydroxy-2,3,4,5-tetrahydrodipicolinate => 2,3,4,5-Tetrahydrodipicolinate. 2,3,4,5-Tetrahydrodipicolinate + NADP+ + H2O <=> (2S,4S)-4-Hydroxy-2,3,4,5-tetrahydrodipicolinate + NADPH + H+ (R04199, EC 1.17.1.8). Catalysed by 4-hydroxy-tetrahydrodipicolinate reductase: dapB.

Other genes on the map:
* asd (LDL57_00025): aspartate-semialdehyde dehydrogenase [K00133; EC 1.2.1.11]
